Organism: Streptomyces thermolilacinus SPC6. Proteins placed by automatic annotation (unreviewed entries).

Sub-pathway: L-kynurenine from L-tryptophan
Step 1 of 2: tryptophan 2,3-dioxygenase (EC 1.13.11.11). Genes: kynA (J116_015080, A0A1D3DTF8)
  L-tryptophan + O2 = N-formyl-L-kynurenine [RHEA:24536]

Pathway: L-tryptophan degradation via kynurenine pathway (amino-acid degradation) in Streptomyces thermolilacinus SPC6.
